MapMan bin: External stimuli response > pathogen > pattern-triggered immunity (PTI) network > bacterial elicitor response > FLS2-BAK1 flagellin receptor complex > co-receptor kinase component (BAK1)
Species: Chenopodium quinoa
Database: MapMan bin assignment (PLAZA 5.0)
Identifier: 26.9.1.1.1.2
Parent bin: External stimuli response > pathogen > pattern-triggered immunity (PTI) network > bacterial elicitor response > FLS2-BAK1 flagellin receptor complex

Genes assigned to this bin (5):
AUR62035433, AUR62035434, LOC110682814, LOC110688695, LOC110696466
